MapMan bin: RNA biosynthesis > RNA polymerase II-dependent transcription > transcription elongation > SPT4-SPT5 transcription elongation complex > component SPT4
Species: Dioscorea dumetorum
Database: MapMan bin assignment (PLAZA 5.0)
Identifier: 15.3.5.3.1
Parent bin: RNA biosynthesis > RNA polymerase II-dependent transcription > transcription elongation > SPT4-SPT5 transcription elongation complex

Genes assigned to this bin (2):
- DDU049G0254
- DDU376G0018
